Organism: Oryza sativa Japonica Group
Source: MapMan bin assignment (MapMan store resource 541)

Genes assigned to this bin (1):
- LOC4337940 (uncharacterized LOC4337940)

MapMan bin: Protein homeostasis > proteolysis > serine-type peptidase activities > mitochondrion Clp-type protease complex > substrate adaptor (PDIP38-like)
Identifier: 19.4.2.8.3
Parent bin: Protein homeostasis > proteolysis > serine-type peptidase activities > mitochondrion Clp-type protease complex
